A KEGG organism pathway
Organism: Rousettus aegyptiacus (Egyptian rousette) (Eukaryotes > Animals > Mammals > Chiroptera)
Genes are placed on KEGG's reference pathway by orthology. The organism may not use every step.

Reaction sequence 1 (genes listed for only part of it)
Step 1: Heparan sulfate <=> (GlcA)2 (GlcN)1 (GlcNAc)1 (LIdoA)1 (S)4. Heparan sulfate + H2O <=> Heparan sulfate + G13034 (R07811, EC 3.2.1.166, 3.2.1.-). Catalysed by heparanase: HPSE (107516475); heparanase 2: HPSE2 (107520389).
Step 2: (GlcA)2 (GlcN)1 (GlcNAc)1 (LIdoA)1 (S)4 => (GlcA)2 (GlcN)1 (GlcNAc)1 (LIdoA)1 (S)3. G13034 + H2O <=> G13035 + Sulfate (R07812, EC 3.1.6.13). Catalysed by iduronate 2-sulfatase: 107502397, IDS (107502399), 107506382, IDS (107507519), 107507961.
Step 3: (GlcA)2 (GlcN)1 (GlcNAc)1 (LIdoA)1 (S)3 => (GlcA)2 (GlcN)1 (GlcNAc)1 (S)3. G13035 + H2O <=> G13036 + L-Iduronic acid (R07813, EC 3.2.1.76). Catalysed by L-iduronidase: IDUA (107517976).
Step 4: (GlcA)2 (GlcN)1 (GlcNAc)1 (S)3 => (GlcA)2 (GlcN)1 (GlcNAc)1 (S)2. G13036 + H2O <=> G13037 + Sulfate (R07814, EC 3.10.1.1). Catalysed by N-sulfoglucosamine sulfohydrolase: SGSH (107510086).
Step 5: (GlcA)2 (GlcN)1 (GlcNAc)1 (S)2 => (GlcA)2 (GlcNAc)2 (S)2. Acetyl-CoA + G13037 <=> CoA + G13038 (R07815, EC 2.3.1.78). Catalysed by heparan-alpha-glucosaminide N-acetyltransferase: HGSNAT (107501324).
Step 6: (GlcA)2 (GlcNAc)2 (S)2 => (GlcA)2 (GlcNAc)1 (S)2. G13038 + H2O <=> G13039 + N-Acetyl-D-glucosamine (R07816, EC 3.2.1.50). Catalysed by alpha-N-acetylglucosaminidase: NAGLU (107513826).
Step 7: (GlcA)2 (GlcNAc)1 (S)2 => (GlcA)2 (GlcNAc)1 (S)1. Reaction R07817. No gene is listed for this step.
Step 8: (GlcA)2 (GlcNAc)1 (S)1 => (GlcA)1 (GlcNAc)1 (S)1. G13040 + H2O <=> G09660 + D-Glucuronate (R07818, EC 3.2.1.31). Catalysed by beta-glucuronidase: GUSB (107507443).
Step 9: (GlcA)1 (GlcNAc)1 (S)1 => (GlcA)1 (GlcNAc)1. G09660 + H2O <=> G02632 + Sulfate (R07819, EC 3.1.6.14). Catalysed by N-acetylglucosamine-6-sulfatase: GNS (107508223).

Reaction sequence 2 (genes listed for only part of it)
Step 1: Keratan sulfate => (Gal)2 (GlcNAc)2 (S)3. Reaction R07805. No gene is listed for this step.
Step 2: (Gal)2 (GlcNAc)2 (S)3 => (Gal)2 (GlcNAc)2 (S)2. G01945 + H2O <=> G01977 + Sulfate (R07806, EC 3.1.6.4). Catalysed by N-acetylgalactosamine-6-sulfatase: GALNS (107502355).
Step 3: (Gal)2 (GlcNAc)2 (S)2 => (Gal)1 (GlcNAc)2 (S)2. G01977 + H2O <=> G13073 + D-Galactose (R07807, EC 3.2.1.23). Catalysed by beta-galactosidase: GLB1 (107508775).
Step 4: (Gal)1 (GlcNAc)2 (S)2 => (Gal)1 (GlcNAc)2 (S)1. G13073 + H2O <=> G13074 + Sulfate (R07808, EC 3.1.6.14). Catalysed by N-acetylglucosamine-6-sulfatase: GNS.
Step 5: (Gal)1 (GlcNAc)2 (S)1 => (Gal)1 (GlcNAc)1 (S)1. G13074 + H2O <=> G01391 + N-Acetyl-D-glucosamine (R07809, EC 3.2.1.52). Catalysed by hexosaminidase: HEXB (107498722), HEXA (107501116).
- Alternative to steps 4-5: (Gal)1 (GlcNAc)2 (S)2 => (Gal)1 (GlcNAc)1 (S)1. G13073 + H2O <=> G01391 + N-Acetyl-D-glucosamine 6-sulfate (R07810, EC 3.2.1.52). Catalysed by hexosaminidase: HEXB, HEXA.

Reaction sequence 3 (genes listed for only part of it)
Step 1: Dermatan sulfate => (GalNAc)2 (GlcA)1 (LIdoA)1 (S)3. Reaction R07820. No gene is listed for this step.
Step 2: (GalNAc)2 (GlcA)1 (LIdoA)1 (S)3 => (GalNAc)2 (GlcA)1 (LIdoA)1 (S)2. G13041 + H2O <=> G13042 + Sulfate (R07821, EC 3.1.6.13). Catalysed by iduronate 2-sulfatase: 107502397, IDS, 107506382, 107507961.
Step 3: (GalNAc)2 (GlcA)1 (LIdoA)1 (S)2 => (GalNAc)2 (GlcA)1 (S)2. G13042 + H2O <=> G12336 + L-Iduronic acid (R07822, EC 3.2.1.76). Catalysed by L-iduronidase: IDUA.
Step 4: (GalNAc)2 (GlcA)1 (S)2 => (GalNAc)2 (GlcA)1 (S)1. G12336 + H2O <=> G13043 + Sulfate (R07823, EC 3.1.6.12). Catalysed by arylsulfatase B: ARSB (107497236).
Step 5: (GalNAc)2 (GlcA)1 (S)1 => DWA-2. G13043 + H2O <=> DWA-2 + N-Acetylgalactosamine (R07824, EC 3.2.1.35). Catalysed by hyaluronoglucosaminidase: SPAM1 (107500196), HYAL4 (107500203), HYAL3 (107513380), HYAL2 (107513383), HYAL1 (107513385).

Further reactions
- (GalNAc)2 (GlcA)1 (S)2 => DWA-2. G12336 + H2O <=> DWA-2 + N-Acetylgalactosamine 4-sulfate (R07825, EC 3.2.1.35). Catalysed by hyaluronoglucosaminidase: SPAM1, HYAL4, HYAL3, HYAL2, HYAL1.
- Hyaluronic acid => (GlcA)2 (GlcNAc)2. Hyaluronic acid + H2O <=> Hyaluronic acid + G00526 (R10905, EC 3.2.1.35). Catalysed by hyaluronoglucosaminidase: SPAM1, HYAL4, HYAL3, HYAL2, HYAL1.
- (GlcA)2 (GlcNAc)2 => (GlcA)1 (GlcNAc)2. G00526 + H2O <=> G00711 + D-Glucuronate (R10830, EC 3.2.1.31). Catalysed by beta-glucuronidase: GUSB.

The pathway described above: Glycosaminoglycan degradation - Rousettus aegyptiacus (Egyptian rousette)
KEGG pathway ray00531
Class: Metabolism > Glycan biosynthesis and metabolism

Modules complete in this genome
- Dermatan sulfate degradation (M00076)
- Chondroitin sulfate degradation (M00077)
- Heparan sulfate degradation (M00078)
- Keratan sulfate degradation (M00079)
